Organism: Thetidibacter halocola. Proteins placed by automatic annotation (unreviewed entries).

Sub-pathway: pyridoxine 5'-phosphate from D-erythrose 4-phosphate
Step 4 of 5: 4-hydroxythreonine-4-phosphate dehydrogenase (EC 1.1.1.262). Genes: pdxA (KB874_08745, A0A8J7WF66)
  4-(phosphooxy)-L-threonine + NAD(+) = 3-amino-2-oxopropyl phosphate + CO2 + NADH [RHEA:32275]
Step 5 of 5: pyridoxine 5'-phosphate synthase (EC 2.6.99.2). Genes: pdxJ (KB874_20095, A0A8J8BAC0)
  3-amino-2-oxopropyl phosphate + 1-deoxy-D-xylulose 5-phosphate = pyridoxine 5'-phosphate + phosphate + 2 H2O + H(+) [RHEA:15265]

Pathway: pyridoxine 5'-phosphate biosynthesis (cofactor biosynthesis) in Thetidibacter halocola.
